Heme biosynthesis in Intestinibacillus NTUH-41-i26

Genome GCF_032769475.1 (Clostridia); 9 of 14 orthologous groups present.

- GlnS, Glutamyl-tRNA synthetase (COG0008; EC 6.1.1.17): RX717_RS04325 (WP_107630902.1, 305 aa), RX717_RS07220 (WP_186949466.1, 550 aa), RX717_RS07225 (WP_199855209.1, 552 aa)
  tRNA(Glu) + L-glutamate + ATP = L-glutamyl-tRNA(Glu) + AMP + diphosphate
- HemA, Glutamyl-tRNA reductase (COG0373; EC 1.2.1.70): RX717_RS13690 (WP_054326997.1, 400 aa)
  (S)-4-amino-5-oxopentanoate + tRNA(Glu) + NADP(+) = L-glutamyl-tRNA(Glu) + NADPH + H(+)
- HemL, Glutamate-1-semialdehyde aminotransferase (COG0001; EC 5.4.3.8): RX717_RS13660 (WP_107631601.1, 427 aa)
  (S)-4-amino-5-oxopentanoate = 5-aminolevulinate
- HemB, Delta-aminolevulinic acid dehydratase (porphobilinogen synthase) (COG0113; EC 4.2.1.24): RX717_RS13665 (WP_054326992.1, 328 aa)
  2 5-aminolevulinate = porphobilinogen + 2 H2O + H(+)
- HemC, Porphobilinogen deaminase (COG0181; EC 2.5.1.61): RX717_RS13675 (WP_107631600.1, 287 aa)
  4 porphobilinogen + H2O = hydroxymethylbilane + 4 NH4(+)
- HemD, Uroporphyrinogen-III synthase (COG1587; EC 4.2.1.75): RX717_RS13670 (WP_054326993.1, 495 aa)
  hydroxymethylbilane = uroporphyrinogen III + H2O
- HemN, Coproporphyrinogen III oxidase, SAM-dependent (COG0635; EC 1.3.98.3): RX717_RS06820 (WP_054326237.1, 384 aa), RX717_RS09670 (WP_107632011.1, 491 aa)
  coproporphyrinogen III + 2 S-adenosyl-L-methionine = protoporphyrinogen IX + 2 5'-deoxyadenosine + 2 L-methionine + 2 CO2
- FldA, Protoporphyrinogen IX dehydrogenase (menaquionone) (COG0716; EC 1.3.5.3): RX717_RS02135 (WP_054327549.1, 252 aa), RX717_RS04300 (WP_054327740.1, 143 aa), RX717_RS06110 (WP_054326149.1, 160 aa), RX717_RS06155 (WP_242977807.1, 93 aa)
  protoporphyrinogen IX + 3 a quinone = protoporphyrin IX + 3 a quinol
- CysG2, Siroheme synthase (precorrin-2 oxidase/ferrochelatase domain) (COG1648; EC 1.3.1.76): RX717_RS13680 (WP_107631599.1, 402 aa)
  precorrin-2 + NAD(+) = sirohydrochlorin + NADH + 2 H(+)
Not found in this genome: HemE (COG0407), HemF (COG0408), HemY (COG1232), HemJ (COG1981), HemH (COG0276)
